Organism: Brenthis ino. Proteins placed by automatic annotation (unreviewed entries).

Sub-pathway: L-methionine from S-methyl-5-thio-alpha-D-ribose 1-phosphate
Step 5 of 6: acireductone dioxygenase (Fe(2+)-requiring) (EC 1.13.11.54). Genes: BINO364_LOCUS12926 (A0A8J9VJN5)
  1,2-dihydroxy-5-(methylsulfanyl)pent-1-en-3-one + O2 = 4-methylsulfanyl-2-oxobutanoate + formate + 2 H(+) [RHEA:24504]

Not placed at a step:
Other members. Genes: BINO364_LOCUS1981 (A0A8J9UJW1), BINO364_LOCUS6155 (A0A8J9Y9P9), BINO364_LOCUS13578 (A0A8J9YHV2)

Pathway: L-methionine biosynthesis via salvage pathway (amino-acid biosynthesis) in Brenthis ino.
